# Valine, leucine and isoleucine degradation - Acanthopagrus latus (yellowfin seabream)
KEGG pathway alat00280
Organism: Acanthopagrus latus (yellowfin seabream) (Eukaryotes > Animals > Fishes > other Teleostei)
Genes are placed on KEGG's reference pathway by orthology. The organism may not use every step.
Class: Metabolism > Amino acid metabolism

## Leucine degradation, leucine => acetoacetate + acetyl-CoA (module M00036, complete in this genome)
(1) L-Leucine <=> 4-Methyl-2-oxopentanoate. L-Leucine + 2-Oxoglutarate <=> 4-Methyl-2-oxopentanoate + L-Glutamate (R01090, EC 2.6.1.42). Catalysed by branched-chain amino acid aminotransferase: bcat2 (119013281), bcat1 (119032090).
(2) 4-Methyl-2-oxopentanoate + Enzyme N6-(lipoyl)lysine => [Dihydrolipoyllysine-residue (2-methylpropanoyl)transferase] S-(3-methylbutanoyl)dihydrolipoyllysine. 4-Methyl-2-oxopentanoate + Thiamin diphosphate <=> 3-Methyl-1-hydroxybutyl-ThPP + CO2 (R07601, EC 1.2.4.4). Catalysed by 2-oxoisovalerate dehydrogenase E1 component subunit alpha: bckdha (119033972); 2-oxoisovalerate dehydrogenase E1 component subunit beta: bckdhb (119006268). Then: 3-Methyl-1-hydroxybutyl-ThPP + Enzyme N6-(lipoyl)lysine <=> [Dihydrolipoyllysine-residue (2-methylpropanoyl)transferase] S-(3-methylbutanoyl)dihydrolipoyllysine + Thiamin diphosphate (R07602, EC 1.2.4.4). Catalysed by 2-oxoisovalerate dehydrogenase E1 component subunit alpha: bckdha; 2-oxoisovalerate dehydrogenase E1 component subunit beta: bckdhb.
(3) [Dihydrolipoyllysine-residue (2-methylpropanoyl)transferase] S-(3-methylbutanoyl)dihydrolipoyllysine => 3-Methylbutanoyl-CoA + Enzyme N6-(dihydrolipoyl)lysine. 3-Methylbutanoyl-CoA + Enzyme N6-(dihydrolipoyl)lysine <=> CoA + [Dihydrolipoyllysine-residue (2-methylpropanoyl)transferase] S-(3-methylbutanoyl)dihydrolipoyllysine (R04097, EC 2.3.1.168). Catalysed by 2-oxoisovalerate dehydrogenase E2 component (dihydrolipoyl transacylase): dbt (119028802).
(4) Enzyme N6-(dihydrolipoyl)lysine => Enzyme N6-(lipoyl)lysine. Enzyme N6-(dihydrolipoyl)lysine + NAD+ <=> Enzyme N6-(lipoyl)lysine + NADH + H+ (R07618, EC 1.8.1.4). Catalysed by dihydrolipoyl dehydrogenase: dldh (119025099).
(5) From the product of step 3: 3-Methylbutanoyl-CoA => 3-Methylcrotonyl-CoA. 3-Methylbutanoyl-CoA + FAD <=> 3-Methylcrotonyl-CoA + FADH2 (R04095, EC 1.3.8.4, 1.3.8.7). Catalysed by acyl-CoA dehydrogenase: acadm (119011527); isovaleryl-CoA dehydrogenase: ivd (119004375).
(6) 3-Methylcrotonyl-CoA => 3-Methylglutaconyl-CoA. ATP + 3-Methylcrotonyl-CoA + HCO3- <=> ADP + Orthophosphate + 3-Methylglutaconyl-CoA (R04138, EC 6.4.1.4). Catalysed by 3-methylcrotonyl-CoA carboxylase alpha subunit: mccc1 (119028005); 3-methylcrotonyl-CoA carboxylase beta subunit: mccc2 (119020162), si:ch211-198n5.11 (119028096).
(7) 3-Methylglutaconyl-CoA <=> (S)-3-Hydroxy-3-methylglutaryl-CoA. (S)-3-Hydroxy-3-methylglutaryl-CoA <=> 3-Methylglutaconyl-CoA + H2O (R02085, EC 4.2.1.18). Catalysed by methylglutaconyl-CoA hydratase: auh (119029501).
(8) (S)-3-Hydroxy-3-methylglutaryl-CoA => Acetoacetate. (S)-3-Hydroxy-3-methylglutaryl-CoA <=> Acetyl-CoA + Acetoacetate (R01360, EC 4.1.3.4). Catalysed by hydroxymethylglutaryl-CoA lyase: hmgcl (119004725), hmgcll1 (119033638).

## Propanoyl-CoA metabolism, propanoyl-CoA => succinyl-CoA (module M00741, complete in this genome)
(1) Propanoyl-CoA => (S)-Methylmalonyl-CoA. ATP + Propanoyl-CoA + HCO3- <=> ADP + Orthophosphate + (S)-Methylmalonyl-CoA (R01859, EC 6.4.1.3). Catalysed by propionyl-CoA carboxylase alpha subunit: pcca (119034111); propionyl-CoA carboxylase beta subunit: pccb (119004308).
(2) (S)-Methylmalonyl-CoA <=> (R)-Methylmalonyl-CoA. (R)-Methylmalonyl-CoA <=> (S)-Methylmalonyl-CoA (R02765, EC 5.1.99.1). Catalysed by methylmalonyl-CoA/ethylmalonyl-CoA epimerase: mcee (119018158).
(3) (R)-Methylmalonyl-CoA <=> Succinyl-CoA (R00833, EC 5.4.99.2). Catalysed by methylmalonyl-CoA mutase: mut (119012193).

## Further reactions
3-Methyl-2-oxobutanoic acid + Thiamin diphosphate => 2-Methyl-1-hydroxypropyl-ThPP. 3-Methyl-2-oxobutanoic acid + Thiamin diphosphate <=> 2-Methyl-1-hydroxypropyl-ThPP + CO2 (R07599, EC 1.2.4.4). Catalysed by 2-oxoisovalerate dehydrogenase E1 component subunit alpha: bckdha; 2-oxoisovalerate dehydrogenase E1 component subunit beta: bckdhb.
2-Methyl-1-hydroxypropyl-ThPP + Enzyme N6-(lipoyl)lysine <=> [Dihydrolipoyllysine-residue (2-methylpropanoyl)transferase] S-(2-methylpropanoyl)dihydrolipoyllysine + Thiamin diphosphate (R07600, EC 1.2.4.4). Catalysed by 2-oxoisovalerate dehydrogenase E1 component subunit alpha: bckdha; 2-oxoisovalerate dehydrogenase E1 component subunit beta: bckdhb.
(S)-3-Methyl-2-oxopentanoic acid + Thiamin diphosphate => 2-Methyl-1-hydroxybutyl-ThPP. (S)-3-Methyl-2-oxopentanoic acid + Thiamin diphosphate <=> 2-Methyl-1-hydroxybutyl-ThPP + CO2 (R07603, EC 1.2.4.4). Catalysed by 2-oxoisovalerate dehydrogenase E1 component subunit alpha: bckdha; 2-oxoisovalerate dehydrogenase E1 component subunit beta: bckdhb.
Enzyme N6-(lipoyl)lysine + 2-Methyl-1-hydroxybutyl-ThPP => [Dihydrolipoyllysine-residue (2-methylpropanoyl)transferase] S-(2-methylbutanoyl)dihydrolipoyllysine + Thiamin diphosphate. 2-Methyl-1-hydroxybutyl-ThPP + Enzyme N6-(lipoyl)lysine <=> [Dihydrolipoyllysine-residue (2-methylpropanoyl)transferase] S-(2-methylbutanoyl)dihydrolipoyllysine + Thiamin diphosphate (R07604, EC 1.2.4.4). Catalysed by 2-oxoisovalerate dehydrogenase E1 component subunit alpha: bckdha; 2-oxoisovalerate dehydrogenase E1 component subunit beta: bckdhb.
[Dihydrolipoyllysine-residue (2-methylpropanoyl)transferase] S-(2-methylbutanoyl)dihydrolipoyllysine => (S)-2-Methylbutanoyl-CoA + Enzyme N6-(dihydrolipoyl)lysine. (S)-2-Methylbutanoyl-CoA + Enzyme N6-(dihydrolipoyl)lysine <=> CoA + [Dihydrolipoyllysine-residue (2-methylpropanoyl)transferase] S-(2-methylbutanoyl)dihydrolipoyllysine (R03174, EC 2.3.1.168). Catalysed by 2-oxoisovalerate dehydrogenase E2 component (dihydrolipoyl transacylase): dbt.
(S)-2-Methylbutanoyl-CoA => 2-Methylbut-2-enoyl-CoA. (S)-2-Methylbutanoyl-CoA + Acceptor <=> 2-Methylbut-2-enoyl-CoA + Reduced acceptor (R03172, EC 1.3.8.1, 1.3.8.5, 1.3.8.7). Catalysed by butyryl-CoA dehydrogenase: acads (119029511); acyl-CoA dehydrogenase: acadm; short-chain 2-methylacyl-CoA dehydrogenase: acadsb (119009330).
2-Methylbut-2-enoyl-CoA => (2S,3S)-3-Hydroxy-2-methylbutanoyl-CoA. (2S,3S)-3-Hydroxy-2-methylbutanoyl-CoA <=> 2-Methylbut-2-enoyl-CoA + H2O (R04204, EC 4.2.1.17). Catalysed by enoyl-CoA hydratase: echs1 (119033955); enoyl-CoA hydratase / 3-hydroxyacyl-CoA dehydrogenase / 3,2-trans-enoyl-CoA isomerase: ehhadh (119026408); enoyl-CoA hydratase / long-chain 3-hydroxyacyl-CoA dehydrogenase: hadhab (119005062).
(2S,3S)-3-Hydroxy-2-methylbutanoyl-CoA <=> 2-Methylacetoacetyl-CoA. (2S,3S)-3-Hydroxy-2-methylbutanoyl-CoA + NAD+ <=> 2-Methylacetoacetyl-CoA + NADH + H+ (R04203, EC 1.1.1.178, 1.1.1.35). Catalysed by 3-hydroxyacyl-CoA dehydrogenase: hadh (119020729); enoyl-CoA hydratase / 3-hydroxyacyl-CoA dehydrogenase / 3,2-trans-enoyl-CoA isomerase: ehhadh; 3-hydroxyacyl-CoA dehydrogenase / 3-hydroxy-2-methylbutyryl-CoA dehydrogenase: hsd17b10 (119022692).
2-Methylacetoacetyl-CoA => Propanoyl-CoA + Acetyl-CoA. Propanoyl-CoA + Acetyl-CoA <=> CoA + 2-Methylacetoacetyl-CoA (R00927, EC 2.3.1.16). Catalysed by acetyl-CoA acyltransferase 2: acaa2 (119019518); acetyl-CoA acyltransferase: hadhb (119012502); acetyl-CoA acyltransferase 1: acaa1 (119023997).
Acetyl-CoA <=> Acetoacetyl-CoA. 2 Acetyl-CoA <=> CoA + Acetoacetyl-CoA (R00238, EC 2.3.1.16, 2.3.1.9). Catalysed by acetyl-CoA C-acetyltransferase: acat2 (119012703), acat1 (119031232); acetyl-CoA acyltransferase 2: acaa2; acetyl-CoA acyltransferase: hadhb; acetyl-CoA acyltransferase 1: acaa1.
Acetyl-CoA + Acetoacetyl-CoA => (S)-3-Hydroxy-3-methylglutaryl-CoA. (S)-3-Hydroxy-3-methylglutaryl-CoA + CoA <=> Acetyl-CoA + H2O + Acetoacetyl-CoA (R01978, EC 2.3.3.10). Catalysed by hydroxymethylglutaryl-CoA synthase: hmgcs1 (119030058).
[Dihydrolipoyllysine-residue (2-methylpropanoyl)transferase] S-(2-methylpropanoyl)dihydrolipoyllysine => 2-Methylpropanoyl-CoA + Enzyme N6-(dihydrolipoyl)lysine. 2-Methylpropanoyl-CoA + Enzyme N6-(dihydrolipoyl)lysine <=> CoA + [Dihydrolipoyllysine-residue (2-methylpropanoyl)transferase] S-(2-methylpropanoyl)dihydrolipoyllysine (R02662, EC 2.3.1.168). Catalysed by 2-oxoisovalerate dehydrogenase E2 component (dihydrolipoyl transacylase): dbt.
2-Methylpropanoyl-CoA => 2-Methylprop-2-enoyl-CoA. 2-Methylpropanoyl-CoA + Acceptor <=> 2-Methylprop-2-enoyl-CoA + Reduced acceptor (R02661, EC 1.3.8.1, 1.3.8.5, 1.3.8.7, 1.3.99.-). Catalysed by butyryl-CoA dehydrogenase: acads; acyl-CoA dehydrogenase: acadm; short-chain 2-methylacyl-CoA dehydrogenase: acadsb; isobutyryl-CoA dehydrogenase: acad8 (119032791).
2-Methylprop-2-enoyl-CoA => (S)-3-Hydroxyisobutyryl-CoA. 2-Methylprop-2-enoyl-CoA + H2O <=> (S)-3-Hydroxyisobutyryl-CoA (R04224, EC 4.2.1.17). Catalysed by enoyl-CoA hydratase: echs1; enoyl-CoA hydratase / 3-hydroxyacyl-CoA dehydrogenase / 3,2-trans-enoyl-CoA isomerase: ehhadh; enoyl-CoA hydratase / long-chain 3-hydroxyacyl-CoA dehydrogenase: hadhab.
(S)-3-Hydroxyisobutyryl-CoA => (S)-3-Hydroxyisobutyrate. (S)-3-Hydroxyisobutyryl-CoA + H2O <=> CoA + (S)-3-Hydroxyisobutyrate (R05064, EC 3.1.2.4). Catalysed by 3-hydroxyisobutyryl-CoA hydrolase: hibch (119026182).
(S)-3-Hydroxyisobutyrate <=> (S)-Methylmalonate semialdehyde. (S)-3-Hydroxyisobutyrate + NAD+ <=> (S)-Methylmalonate semialdehyde + NADH + H+ (R05066, EC 1.1.1.31). Catalysed by 3-hydroxyisobutyrate dehydrogenase: hibadhb (119006760), hibadha (119016132).
(S)-Methylmalonate semialdehyde => Methylmalonate. (S)-Methylmalonate semialdehyde + NAD+ + H2O <=> Methylmalonate + NADH + H+ (R03869, EC 1.2.1.3). Catalysed by aldehyde dehydrogenase (NAD+): 119006796, 119011577, aldh16a1 (119013508), 119030206, aldh3a2b (119031467); aldehyde dehydrogenase family 9 member A1: aldh9a1b (119011614), aldh9a1a.1 (119029163); aldehyde dehydrogenase family 7 member A1: aldh7a1 (119028977).
Methylmalonate => (R)-Methylmalonyl-CoA. Methylmalonate + CoA + ATP <=> (R)-Methylmalonyl-CoA + AMP + Diphosphate (R03383, EC 6.2.1.-). Catalysed by malonyl-CoA/methylmalonyl-CoA synthetase: acsf3 (119018431).
(S)-Methylmalonate semialdehyde => Methylmalonate. Methylmalonate + Hydrogen peroxide <=> (S)-Methylmalonate semialdehyde + Oxygen + H2O (R03871, EC 1.2.3.1). Catalysed by aldehyde oxidase: aox6 (119015200).
3-Methylcrotonyl-CoA <=> 3-Hydroxyisovaleryl-CoA. 3-Hydroxyisovaleryl-CoA <=> 3-Methylcrotonyl-CoA + H2O (R04137, EC 4.2.1.17). Catalysed by enoyl-CoA hydratase: echs1; enoyl-CoA hydratase / 3-hydroxyacyl-CoA dehydrogenase / 3,2-trans-enoyl-CoA isomerase: ehhadh; enoyl-CoA hydratase / long-chain 3-hydroxyacyl-CoA dehydrogenase: hadhab.
Acetoacetate <=> Acetoacetyl-CoA. Succinyl-CoA + Acetoacetate <=> Succinate + Acetoacetyl-CoA (R00410, EC 2.8.3.5). Catalysed by 3-oxoacid CoA-transferase: oxct1a (119019130).
Acetoacetate => Acetoacetyl-CoA. ATP + Acetoacetate + CoA <=> AMP + Diphosphate + Acetoacetyl-CoA (R01357, EC 6.2.1.16). Catalysed by acetoacetyl-CoA synthetase: aacs (119019893).
L-Valine <=> 3-Methyl-2-oxobutanoic acid. L-Valine + 2-Oxoglutarate <=> 3-Methyl-2-oxobutanoic acid + L-Glutamate (R01214, EC 2.6.1.42). Catalysed by branched-chain amino acid aminotransferase: bcat2, bcat1.
(R)-3-Amino-2-methylpropanoate <=> 2-Methyl-3-oxopropanoate. (R)-3-Amino-2-methylpropanoate + Pyruvate <=> 2-Methyl-3-oxopropanoate + L-Alanine (R02050, EC 2.6.1.40). Catalysed by alanine-glyoxylate transaminase / (R)-3-amino-2-methylpropionate-pyruvate transaminase: 119030376, 119030541.
2-Methyl-3-oxopropanoate => Propanoyl-CoA. 2-Methyl-3-oxopropanoate + CoA + NAD+ <=> Propanoyl-CoA + CO2 + NADH + H+ (R00922, EC 1.2.1.27). Catalysed by malonate-semialdehyde dehydrogenase (acetylating) / methylmalonate-semialdehyde dehydrogenase: 119012094.
L-Isoleucine => (S)-3-Methyl-2-oxopentanoic acid. L-Isoleucine + H2O + Oxygen <=> (S)-3-Methyl-2-oxopentanoic acid + Ammonia + Hydrogen peroxide (R02197, EC 1.4.3.2). Catalysed by L-amino-acid oxidase: il4i1 (119011603), 119026630, 119026646.
L-Isoleucine <=> (S)-3-Methyl-2-oxopentanoic acid. L-Isoleucine + 2-Oxoglutarate <=> (S)-3-Methyl-2-oxopentanoic acid + L-Glutamate (R02199, EC 2.6.1.42). Catalysed by branched-chain amino acid aminotransferase: bcat2, bcat1.
L-3-Aminoisobutanoate <=> (S)-Methylmalonate semialdehyde. L-3-Aminoisobutanoate + 2-Oxoglutarate <=> (S)-Methylmalonate semialdehyde + L-Glutamate (R04188, EC 2.6.1.22). Catalysed by 4-aminobutyrate aminotransferase / (S)-3-amino-2-methylpropionate transaminase: abat (119015025).

## Modules complete in this genome
Leucine degradation, leucine => acetoacetate + acetyl-CoA (M00036)
Propanoyl-CoA metabolism, propanoyl-CoA => succinyl-CoA (M00741)
